beta-Alanine metabolism - Camelus bactrianus (Bactrian camel)
KEGG pathway cbai00410
Organism: Camelus bactrianus (Bactrian camel) (Eukaryotes > Animals > Mammals > Artiodactyla)
The steps and any description are KEGG's general ones. This genome's genes are matched to them by orthology.
Class: Metabolism > Metabolism of other amino acids

## Pyrimidine degradation, uracil => beta-alanine, thymine => 3-aminoisobutanoate (module M00046, complete in this genome)
(1) Uracil <=> 5,6-Dihydrouracil. 5,6-Dihydrouracil + NADP+ <=> Uracil + NADPH + H+ (R00978, EC 1.3.1.2). Catalysed by dihydropyrimidine dehydrogenase (NADP+): DPYD (105065339).
(2) 5,6-Dihydrouracil <=> 3-Ureidopropionate. 5,6-Dihydrouracil + H2O <=> 3-Ureidopropionate (R02269, EC 3.5.2.2). Catalysed by dihydropyrimidinase: DPYS (105069645).
(3) 3-Ureidopropionate <=> beta-Alanine. 3-Ureidopropionate + H2O <=> beta-Alanine + CO2 + Ammonia (R00905, EC 3.5.1.6). Catalysed by beta-ureidopropionase: UPB1 (105069329).
(4) New starting compound: Thymine => (R)-5,6-Dihydrothymine. (R)-5,6-Dihydrothymine + NADP+ <=> Thymine + NADPH + H+ (R01415, EC 1.3.1.2). Catalysed by dihydropyrimidine dehydrogenase (NADP+): DPYD.
(5) (R)-5,6-Dihydrothymine => (R)-3-Ureidoisobutyrate. (R)-5,6-Dihydrothymine + H2O <=> (R)-3-Ureidoisobutyrate (R03055, EC 3.5.2.2). Catalysed by dihydropyrimidinase: DPYS.
(6) (R)-3-Ureidoisobutyrate => (R)-3-Amino-2-methylpropanoate. (R)-3-Ureidoisobutyrate + H2O <=> (R)-3-Amino-2-methylpropanoate + CO2 + Ammonia (R04666, EC 3.5.1.6). Catalysed by beta-ureidopropionase: UPB1.

## Malonate semialdehyde pathway, propanoyl-CoA => acetyl-CoA (module M00013, partly present)
(1) Propanoyl-CoA <=> Propenoyl-CoA. Electron-transferring flavoprotein + Propanoyl-CoA <=> Reduced electron-transferring flavoprotein + Propenoyl-CoA (R04432, EC 1.3.8.1). Catalysed by butyryl-CoA dehydrogenase: ACADS (105080697). Alternatively: Propanoyl-CoA + Oxygen <=> Propenoyl-CoA + Hydrogen peroxide (R12356, EC 1.3.3.6). Catalysed by acyl-CoA oxidase: ACOX1 (105065635), ACOX3 (105072610).
(2) Propenoyl-CoA <=> 3-Hydroxypropionyl-CoA. 3-Hydroxypropionyl-CoA <=> Propenoyl-CoA + H2O (R03045, EC 4.2.1.17). Catalysed by enoyl-CoA hydratase: ECHS1 (105066949); enoyl-CoA hydratase / 3-hydroxyacyl-CoA dehydrogenase / 3,2-trans-enoyl-CoA isomerase: EHHADH (105072312); enoyl-CoA hydratase / long-chain 3-hydroxyacyl-CoA dehydrogenase: HADHA (105063860).
(3) 3-Hydroxypropionyl-CoA <=> 3-Hydroxypropanoate. 3-Hydroxypropanoate + CoA <=> 3-Hydroxypropionyl-CoA + H2O (R03158, EC 3.1.2.4). Catalysed by 3-hydroxyisobutyryl-CoA hydrolase: HIBCH (105072927).
(4) 3-Hydroxypropanoate <=> 3-Oxopropanoate. Reaction R01608. No gene is listed for this step.
(5) 3-Oxopropanoate => Acetyl-CoA. 3-Oxopropanoate + CoA + NAD+ <=> Acetyl-CoA + CO2 + NADH + H+ (R00705, EC 1.2.1.18, 1.2.1.27). Catalysed by malonate-semialdehyde dehydrogenase (acetylating) / methylmalonate-semialdehyde dehydrogenase: ALDH6A1 (105074998). Alternatively: 3-Oxopropanoate + CoA + NADP+ <=> Acetyl-CoA + CO2 + NADPH + H+ (R00706, EC 1.2.1.18). Catalysed by malonate-semialdehyde dehydrogenase (acetylating) / methylmalonate-semialdehyde dehydrogenase: ALDH6A1.

## Further reactions
- beta-Alanine <=> 3-Oxopropanoate. beta-Alanine + 2-Oxoglutarate <=> 3-Oxopropanoate + L-Glutamate (R00908, EC 2.6.1.19). Catalysed by 4-aminobutyrate aminotransferase / (S)-3-amino-2-methylpropionate transaminase: ABAT (105074595).
- beta-Alanine <=> beta-Alanyl-L-lysine. ATP + L-Lysine + beta-Alanine <=> ADP + Orthophosphate + beta-Alanyl-L-lysine (R00910, EC 6.3.2.11). Catalysed by carnosine synthase: CARNS1 (105070428).
- beta-Alanine => beta-Alanyl-L-arginine. ATP + L-Arginine + beta-Alanine <=> ADP + Orthophosphate + beta-Alanyl-L-arginine (R00912, EC 6.3.2.11). Catalysed by carnosine synthase: CARNS1.
- beta-Alanine => Carnosine. ATP + L-Histidine + beta-Alanine <=> ADP + Orthophosphate + Carnosine (R01164, EC 6.3.2.11). Catalysed by carnosine synthase: CARNS1.
- Carnosine => beta-Alanine + L-Histidine. Carnosine + H2O <=> beta-Alanine + L-Histidine (R01166, EC 3.4.13.18, 3.4.13.20). Catalysed by beta-Ala-His dipeptidase: CNDP1 (105082224); cytosolic nonspecific dipeptidase: CNDP2 (105082250).
- beta-Alanine => beta-Alanyl-N(pi)-methyl-L-histidine. ATP + N(pi)-Methyl-L-histidine + beta-Alanine <=> ADP + Orthophosphate + beta-Alanyl-N(pi)-methyl-L-histidine (R03286, EC 6.3.2.11). Catalysed by carnosine synthase: CARNS1.
- beta-Alanyl-N(pi)-methyl-L-histidine => beta-Alanine. beta-Alanyl-N(pi)-methyl-L-histidine + H2O <=> beta-Alanine + N(pi)-Methyl-L-histidine (R03288, EC 3.4.13.20). Catalysed by beta-Ala-His dipeptidase: CNDP1.
- L-Aspartate => beta-Alanine. L-Aspartate <=> beta-Alanine + CO2 (R00489, EC 4.1.1.11, 4.1.1.15). Catalysed by glutamate decarboxylase: GAD1 (105065117), 105073990, GAD2 (105076792); sulfinoalanine decarboxylase / aspartate 1-decarboxylase: GADL1 (105072680), CSAD (105076375).
- Malonyl-CoA => Acetyl-CoA. Malonyl-CoA <=> Acetyl-CoA + CO2 (R00233, EC 4.1.1.9). Catalysed by malonyl-CoA decarboxylase: MLYCD (105078994).
- Spermine => Spermidine + 3-Aminopropanal. Spermine + Oxygen + H2O <=> Spermidine + 3-Aminopropanal + Hydrogen peroxide (R09076, EC 1.5.3.16). Catalysed by spermine oxidase: SMOX (105083019).
- 3-Aminopropanal => beta-Alanine. 3-Aminopropanal + NAD+ + H2O <=> beta-Alanine + NADH + H+ (R00904, EC 1.2.1.3, 1.2.1.5). Catalysed by aldehyde dehydrogenase (NAD+): ALDH2 (105080599), ALDH3A2 (105083956); aldehyde dehydrogenase (NAD(P)+): ALDH3A1 (105061653), 105070351, ALDH3B1 (105070352); aldehyde dehydrogenase family 9 member A1: ALDH9A1 (105068048); aldehyde dehydrogenase family 7 member A1: ALDH7A1 (105082073).
- 4-Aminobutyraldehyde => 4-Aminobutanoate. 4-Aminobutyraldehyde + NAD+ + H2O <=> 4-Aminobutanoate + NADH + H+ (R02549, EC 1.2.1.3). Catalysed by aldehyde dehydrogenase (NAD+): ALDH2, ALDH3A2; aldehyde dehydrogenase family 9 member A1: ALDH9A1; aldehyde dehydrogenase family 7 member A1: ALDH7A1.
- 1,3-Diaminopropane => 3-Aminopropanal. 1,3-Diaminopropane + Oxygen + H2O <=> 3-Aminopropanal + Ammonia + Hydrogen peroxide (R03139, EC 1.4.3.21). Catalysed by primary-amine oxidase: 105080089, AOC3 (105080090), AOC2 (105080091).

## Modules complete in this genome
- Pyrimidine degradation, uracil => beta-alanine, thymine => 3-aminoisobutanoate (M00046)
